EMBL GEMs Paenibacillus oryzae 1DrF 4: Exchange and demand reactions
Organism: Paenibacillus oryzae 1DrF 4
175 reactions.

Boundary reactions, extracellular space, both ways: (S)-Propane-1,2-diol; D-Glucose; H2O; 2-Dehydro-D-gluconate; H+; 2-Phosphoglycolate; L-Leucine; 3'-AMP; 3'-cmp; 3'-GMP; 3-Methylbutanoic acid; 3-Oxoadipate; 3'-UMP; 4-Hydroxybenzaldehyde; Chloride; L-alanine-D-glutamate-meso-2,6-diaminoheptanedioate-D-alanine; 5-Methylthio-D-ribose; Dextrin; L-Arabinose; L Arabinitol; 4-Aminobutanoate; Acetaldehyde; N-Acetyl-D-glucosamine; Acetate; Phosphate; Ammonium; Adenine; L-Malate; D-Alanyl-D-alanine; L-Asparagine; L-Cysteine; D-Alanine; L-Arginine; Cys-Gly; Maltose; Maltotriose; Starch n=1200 repeat units (300 repeat units amylose, 900 repeat units amylopectin, corresponds to potatoe starch); Amylose (n=300 repeat units, alpha-1,4-glc); N-Acetyl-D-glucosamine(anhydrous)N-Acetylmuramic acid; D Arabinose; Fe3+; L-Lysine; Arsenite; Arsenate; Potassium; L-Proline; Methanol; Butanesulfonate; Butanesulfonate; Butyrate (n-C4:0); Calcium; 1,5-Diaminopentane; Citrate; Magnesium; Mn2+; Co2+; Zinc; Succinate; Formate; Oxalate; CO2; Cu2+; O2; L-Glutamate; Diacetyl; D-Lactate; Deoxyribose; D-Serine; D-Galacturonate; Ethanolamine; Ethanesulfonate; Ethanesulfonate; Ethanol; H2; Fe2+; Enterochelin; Fe-enterobactin; D-Fructose; Galactitol; D-Glucosamine; Reduced glutathione; D-Gluconate; D Gluconate; D-Glucuronate; Beta-1,3/1,4-glucan (Barley, n=6, Glc beta1->3,4 Glc); Beta-1,3/1,4-glucan (Barley, n=4, Glc beta1->3,4 Glc); Glycerol 3-phosphate; Glycine betaine; Glycolate; Glycogen (n=1500 repeat units) (glc alpha 1,4/6 glc); Glycerol; Oxidized glutathione; Hydrogen peroxide; Guanine; Hydrogen sulfide; Protoheme; Hexanesulfonate; 4-Hydroxyphenylacetate; Hypoxanthine; Hexanoate (n-C6:0); Taurine; Indole 3 acetaldehyde; L-Idonate; L-Isoleucine; Isethionic acid; Isethionate; Alpha L Arabinan; Lactose; L-Lactate; Laminaribiose; Maltoheptaose; D-Mannose 1-phosphate; D-Mannose; Mannotetraose; Two linked disacharide pentapeptide murein units (uncrosslinked, middle of chain); Two disacharide linked murein units, pentapeptide crosslinked tetrapeptide (A2pm->D-ala) (middle of chain); Two disacharide linked murein units, pentapeptide corsslinked tripeptide (A2pm->A2pm) (middle of chain); Three linked disacharide pentapeptide murein units (uncrosslinked, middle of chain); Three disacharide linked murein units (pentapeptide crosslinked tetrapeptide (A2pm->D-ala) tetrapeptide corsslinked tetrapeptide (A2pm->D-ala)) (middle of chain); Two disacharide linked murein units, tetrapeptide corsslinked tetrapeptide (A2pm->D-ala) (middle of chain); Three disacharide linked murein units (tetrapeptide crosslinked tetrapeptide (A2pm->D-ala) & tetrapeptide corsslinked tetrapeptide (A2pm->D-ala)) (middle of chain); Two linked disacharide pentapeptide and tetrapeptide murein units (uncrosslinked, middle of chain); Two linked disacharide tetrapeptide murein units (uncrosslinked, middle of chain); Two linked disacharide tetrapeptide and tripeptide murein units (uncrosslinked, middle of chain); Two linked disacharide pentapeptide and tripeptide murein units (uncrosslinked, middle of chain); Melibiose; L-Methionine; L Methionine S oxide; L methionine R oxide; D-Mannitol; Molybdate; Undecaprenyl-diphospho-N-acetylmuramoyl-(N-acetylglucosamine)-L-ala-D-glu-meso-2,6-diaminopimeloyl-D-ala-D-ala; Undecaprenyl diphosphate; Methanesulfonate; NMN; Nitrite; Nitrate; Undecaprenyl diphosphate galactose-rhamnose-mannose-abequose-acetyl; Propionate (n-C3:0); L-Prolinylglycine; Pullulan (n=1200 repeat units, alpha-1,4 and alph-1,6 bounds); Pyruvate; Sulfate; L-Valine; Raffinose; Ribitol; Spermidine; D-Ribose; L-Rhamnose; Salmochelin-S4-Fe-III.
Boundary reactions, extracellular space, both ways: Salmochelin-S4; D-Sorbitol; Sulfite; Sulfur; Sucrose; Sulfoacetate; Sulfoacetate; Toluene; Thiosulfate; Undecaprenyl phosphate; Uracil; Xylan (12 backbone units, 3 glcur side chain); Xylan (4 backbone units, 1 glcur side chain); Xylan (8 backbone units, 2 glcur side chain); Xylotriose; D-Xylose; Xylobiose; L-Xylulose.
Boundary reactions, cytosol, leaves the system: 2-Octaprenyl-6-hydroxyphenol; P-Cresol; 4-Hydroxy-benzyl alcohol; 5'-deoxyribose; Bis-molybdopterin guanine dinucleotide; Lipoate (protein bound); Siroheme.